Lipid IV(A) biosynthesis in Francisella tularensis subsp. novicida U112

Class: Glycolipid biosynthesis. Proteins placed by automatic annotation (unreviewed entries).

Sub-pathway: lipid IV(A) from (3R)-3-hydroxytetradecanoyl-[acyl-carrier-protein] and UDP-N-acetyl-alpha-D-glucosamine
Step 2 of 6: UDP-3-O-acyl-N-acetylglucosamine deacetylase (EC 3.5.1.108). Genes: lpxC (FTN_0165, A0Q4B0)
  a UDP-3-O-[(3R)-3-hydroxyacyl]-N-acetyl-alpha-D-glucosamine + H2O = a UDP-3-O-[(3R)-3-hydroxyacyl]-alpha-D-glucosamine + acetate [RHEA:67816]
Step 4 of 6: UDP-2,3-diacylglucosamine diphosphatase (EC 3.6.1.54). Genes: lpxH (FTN_0528, A0Q5A8)
  UDP-2-N,3-O-bis[(3R)-3-hydroxytetradecanoyl]-alpha-D-glucosamine + H2O = 2-N,3-O-bis[(3R)-3-hydroxytetradecanoyl]-alpha-D-glucosaminyl 1-phosphate + UMP + 2 H(+) [RHEA:25213]
